A KEGG organism pathway
Organism: Methyloradius palustris (Prokaryotes > Bacteria > Betaproteobacteria > Methyloradius)
Projected from a reference pathway through KEGG orthologs, so not all of it need apply to this organism.
Only part of this genome's gene assignments is listed here.

## Reaction sequence 1
Step 1: L-Glutamate => L-Glutamyl 5-phosphate. ATP + L-Glutamate <=> ADP + L-Glutamyl 5-phosphate (R00239, EC 2.7.2.11). Catalysed by glutamate 5-kinase: proB (ZMTM_20870).
Step 2: L-Glutamyl 5-phosphate => L-Glutamate 5-semialdehyde. L-Glutamate 5-semialdehyde + Orthophosphate + NADP+ <=> L-Glutamyl 5-phosphate + NADPH + H+ (R03313, EC 1.2.1.41). Catalysed by glutamate-5-semialdehyde dehydrogenase: proA (ZMTM_20520).
Step 3: L-Glutamate 5-semialdehyde <=> (S)-1-Pyrroline-5-carboxylate. L-Glutamate 5-semialdehyde <=> (S)-1-Pyrroline-5-carboxylate + H2O (R03314). Non-enzymatic.
Step 4: (S)-1-Pyrroline-5-carboxylate <=> L-Proline. L-Proline + NADP+ <=> (S)-1-Pyrroline-5-carboxylate + NADPH + H+ (R01251, EC 1.5.1.2). Catalysed by pyrroline-5-carboxylate reductase: proC (ZMTM_19990).

## Reaction sequence 2 (genes listed for only part of it)
Step 1: L-Arginine => Agmatine. L-Arginine <=> Agmatine + CO2 (R00566, EC 4.1.1.19). Catalysed by arginine decarboxylase: ZMTM_16140.
Step 2: Agmatine => Putrescine. Agmatine + H2O <=> Putrescine + Urea (R01157, EC 3.5.3.11). Catalysed by agmatinase: speB (ZMTM_12730).
Step 3: New starting compound: S-Adenosyl-L-methionine => S-Adenosylmethioninamine. Reaction R00178.
Step 4: S-Adenosylmethioninamine + Putrescine => Spermidine. S-Adenosylmethioninamine + Putrescine <=> 5'-Methylthioadenosine + Spermidine (R01920, EC 2.5.1.16). Catalysed by spermidine synthase: speE (ZMTM_15850).

## Further reactions
* gamma-L-Glutamylputrescine => gamma-Glutamyl-gamma-aminobutyraldehyde. gamma-L-Glutamylputrescine + H2O + Oxygen <=> gamma-Glutamyl-gamma-aminobutyraldehyde + Ammonia + Hydrogen peroxide (R07415, EC 1.4.3.-). Catalysed by gamma-glutamylputrescine oxidase: ZMTM_12740.
* (S)-1-Pyrroline-5-carboxylate <=> L-Proline. L-Proline + NAD+ <=> (S)-1-Pyrroline-5-carboxylate + NADH + H+ (R01248, EC 1.5.1.2). Catalysed by pyrroline-5-carboxylate reductase: proC.
* 4-Guanidinobutanal => 4-Guanidinobutanoate. 4-Guanidinobutanal + NAD+ + H2O <=> 4-Guanidinobutanoate + NADH + H+ (R03177, EC 1.2.1.54). Catalysed by 4-guanidinobutyraldehyde dehydrogenase / NAD-dependent aldehyde dehydrogenase: ZMTM_12870.
* 4-Aminobutyraldehyde => 4-Aminobutanoate. 4-Aminobutyraldehyde + NAD+ + H2O <=> 4-Aminobutanoate + NADH + H+ (R02549, EC 1.2.1.19, 1.2.1.-). Catalysed by aminobutyraldehyde dehydrogenase: ZMTM_12610; 4-guanidinobutyraldehyde dehydrogenase / NAD-dependent aldehyde dehydrogenase: ZMTM_12870.
* Putrescine => 4-Aminobutyraldehyde. Putrescine + Pyruvate <=> 4-Aminobutyraldehyde + L-Alanine (R08714, EC 2.6.1.113). Catalysed by putrescine---pyruvate transaminase: ZMTM_12810.
* L-1-Pyrroline-3-hydroxy-5-carboxylate => Hydroxyproline. Hydroxyproline + NAD+ <=> L-1-Pyrroline-3-hydroxy-5-carboxylate + NADH + H+ (R03291, EC 1.5.1.2). Catalysed by pyrroline-5-carboxylate reductase: proC.
* L-1-Pyrroline-3-hydroxy-5-carboxylate => Hydroxyproline. Hydroxyproline + NADP+ <=> L-1-Pyrroline-3-hydroxy-5-carboxylate + NADPH + H+ (R03293, EC 1.5.1.2). Catalysed by pyrroline-5-carboxylate reductase: proC.
* L-erythro-4-Hydroxyglutamate => (4R)-4-Hydroxy-2-oxoglutarate. L-erythro-4-Hydroxyglutamate + 2-Oxoglutarate <=> (4R)-4-Hydroxy-2-oxoglutarate + L-Glutamate (R05052, EC 2.6.1.1). Catalysed by aspartate aminotransferase: aspC (ZMTM_14540).
* Peptide => L-Proline. Peptide + H2O <=> L-Proline + Peptide (R00135, EC 3.4.11.5). Catalysed by proline iminopeptidase: pip (ZMTM_22150).

The pathway described above: Arginine and proline metabolism - Methyloradius palustris
KEGG pathway mpau00330
Class: Metabolism > Amino acid metabolism

## Modules complete in this genome
* Proline biosynthesis, glutamate => proline (M00015)
